Target: LRRC66
Organism: Homo sapiens
Evidence: text mining, prediction, high-throughput screens or automatic expansion of pathway diagrams; not curated as such by hand
Identifier: Q68CR7
Protein name: Leucine-rich repeat-containing protein 66

Text-mined or predicted regulation:
Transcription factors without a cited paper, each regulates transcription of LRRC66: HNF4A, STAT1, TP53 [PAZAR, DoRothEA confidence D]; SATB1 [ReMap, DoRothEA confidence D]

Intercellular roles and location: transmembrane